S-adenosylmethioninamine biosynthesis in Oceanobacillus limi

Class: Amine and polyamine biosynthesis. Proteins placed by automatic annotation (unreviewed entries).

Sub-pathway: S-adenosylmethioninamine from S-adenosyl-L-methionine
Step 1 of 1: adenosylmethionine decarboxylase (EC 4.1.1.50). Genes: speH (SAMN05216389_103155, A0A1I0AB52)
  S-adenosyl-L-methionine + H(+) = S-adenosyl 3-(methylsulfanyl)propylamine + CO2 [RHEA:15981]
